L-phenylalanine degradation in Paracoccus litorisediminis

Class: Amino-acid degradation. Proteins placed by automatic annotation (unreviewed entries).

Other members. Genes: fahA (GL300_09185, A0A844HMH5)
